A KEGG organism pathway
Organism: Halomonas elongata (Prokaryotes > Bacteria > other Gammaproteobacteria > Halomonas)
Projected from a reference pathway through KEGG orthologs, so not all of it need apply to this organism.

## Reaction sequence 1 (genes listed for only part of it)
(1) L-Glutamate => 4-Aminobutanoate. Reaction R00261. No gene is listed for this step.
(2) 4-Aminobutanoate <=> Succinate semialdehyde. 4-Aminobutanoate + 2-Oxoglutarate <=> Succinate semialdehyde + L-Glutamate (R01648, EC 2.6.1.19). Catalysed by 4-aminobutyrate aminotransferase / (S)-3-amino-2-methylpropionate transaminase / 5-aminovalerate transaminase: gabT1 (HELO_3082).
(3) Succinate semialdehyde => Succinate. Succinate semialdehyde + NAD+ + H2O <=> Succinate + NADH + H+ (R00713, EC 1.2.1.16). Catalysed by succinate-semialdehyde dehydrogenase / glutarate-semialdehyde dehydrogenase: gabD2 (HELO_2175), gabD1 (HELO_3081). Alternatively: Succinate semialdehyde + NADP+ + H2O <=> Succinate + NADPH + H+ (R00714, EC 1.2.1.16, 1.2.1.79). Catalysed by succinate-semialdehyde dehydrogenase / glutarate-semialdehyde dehydrogenase: gabD2, gabD1.

## Further reactions
* L-Glutamate <=> Ammonia + 2-Oxoglutarate. L-Glutamate + NAD+ + H2O <=> 2-Oxoglutarate + Ammonia + NADH + H+ (R00243, EC 1.4.1.2). Catalysed by glutamate dehydrogenase: gdh (HELO_3049).
* L-Glutamate <=> Ammonia + 2-Oxoglutarate. L-Glutamate + NADP+ + H2O <=> 2-Oxoglutarate + Ammonia + NADPH + H+ (R00248, EC 1.4.1.13). Catalysed by glutamate synthase (NADPH) large chain: gltB (HELO_3753); glutamate synthase (NADPH) small chain: gltD (HELO_3752).
* L-Glutamine + 2-Oxoglutarate => L-Glutamate. 2 L-Glutamate + NADP+ <=> L-Glutamine + 2-Oxoglutarate + NADPH + H+ (R00114, EC 1.4.1.13). Catalysed by glutamate synthase (NADPH) large chain: gltB; glutamate synthase (NADPH) small chain: gltD.
* L-Glutamate => L-Glutamine. ATP + L-Glutamate + Ammonia <=> ADP + Orthophosphate + L-Glutamine (R00253, EC 6.3.1.2). Catalysed by glutamine synthetase: glnA (HELO_1126), HELO_1537, spuB (HELO_1891), puuA (HELO_1902).
* L-Glutamine => Ammonia + L-Glutamate. L-Glutamine + H2O <=> L-Glutamate + Ammonia (R00256, EC 6.3.5.5). Catalysed by carbamoyl-phosphate synthase large subunit: carB (HELO_4148); carbamoyl-phosphate synthase small subunit: carA (HELO_4149).
* L-Glutamine => Carbamoyl phosphate. 2 ATP + L-Glutamine + HCO3- + H2O <=> 2 ADP + Orthophosphate + L-Glutamate + Carbamoyl phosphate (R00575, EC 6.3.5.5). Catalysed by carbamoyl-phosphate synthase large subunit: carB; carbamoyl-phosphate synthase small subunit: carA.
* 2-Oxoglutaramate => 2-Oxoglutarate. 2-Oxoglutaramate + H2O <=> 2-Oxoglutarate + Ammonia (R00269, EC 3.5.1.3). Catalysed by omega-amidase: HELO_2703.
* L-Glutamine => D-Glucosamine 6-phosphate. L-Glutamine + D-Fructose 6-phosphate <=> L-Glutamate + D-Glucosamine 6-phosphate (R00768, EC 2.6.1.16). Catalysed by glutamine---fructose-6-phosphate transaminase (isomerizing): HELO_3101, glmS (HELO_4435).
* L-Glutamine => 5-Phosphoribosylamine. 5-Phosphoribosylamine + Diphosphate + L-Glutamate <=> L-Glutamine + 5-Phospho-alpha-D-ribose 1-diphosphate + H2O (R01072, EC 2.4.2.14). Catalysed by amidophosphoribosyltransferase: purF (HELO_2244).
* (S)-1-Pyrroline-5-carboxylate <=> L-Glutamate. (S)-1-Pyrroline-5-carboxylate + NAD+ + 2 H2O <=> L-Glutamate + NADH + H+ (R00707, EC 1.2.1.88). Catalysed by RHH-type transcriptional regulator, proline utilization regulon repressor / proline dehydrogenase / delta 1-pyrroline-5-carboxylate dehydrogenase: putA (HELO_1802).
* (S)-1-Pyrroline-5-carboxylate <=> L-Glutamate. (S)-1-Pyrroline-5-carboxylate + NADP+ + 2 H2O <=> L-Glutamate + NADPH + H+ (R00708, EC 1.2.1.88). Catalysed by RHH-type transcriptional regulator, proline utilization regulon repressor / proline dehydrogenase / delta 1-pyrroline-5-carboxylate dehydrogenase: putA.
* L-Alanine <=> Pyruvate. L-Alanine + 2-Oxoglutarate <=> Pyruvate + L-Glutamate (R00258, EC 2.6.1.2). Catalysed by alanine-synthesizing transaminase: alaA (HELO_2013).
* Pyruvate => L-Alanine. L-Alanine + NAD+ + H2O <=> Pyruvate + Ammonia + NADH + H+ (R00396, EC 1.4.1.1). Catalysed by alanine dehydrogenase: ald (HELO_3819).
* 2-Oxosuccinamate => Oxaloacetate. 2-Oxosuccinamate + H2O <=> Oxaloacetate + Ammonia (R00348, EC 3.5.1.3). Catalysed by omega-amidase: HELO_2703.
* L-Aspartate <=> Oxaloacetate. L-Aspartate + 2-Oxoglutarate <=> Oxaloacetate + L-Glutamate (R00355, EC 2.6.1.1). Catalysed by aspartate aminotransferase: phhC (HELO_2252).
* L-Aspartate => Oxaloacetate. L-Aspartate + H2O + Oxygen <=> Oxaloacetate + Ammonia + Hydrogen peroxide (R00357, EC 1.4.3.16). Catalysed by L-aspartate oxidase: nadB (HELO_2864).
* L-Asparagine => L-Aspartate. L-Asparagine + H2O <=> L-Aspartate + Ammonia (R00485, EC 3.5.1.1). Catalysed by L-asparaginase: ansA (HELO_2448).
* L-Aspartate => N6-(1,2-Dicarboxyethyl)-AMP. GTP + IMP + L-Aspartate <=> GDP + Orthophosphate + N6-(1,2-Dicarboxyethyl)-AMP (R01135, EC 6.3.4.4). Catalysed by adenylosuccinate synthase: purA (HELO_3359).
* N6-(1,2-Dicarboxyethyl)-AMP => Fumarate. N6-(1,2-Dicarboxyethyl)-AMP <=> Fumarate + AMP (R01083, EC 4.3.2.2). Catalysed by adenylosuccinate lyase: purB (HELO_3067).
* L-Aspartate => N-Carbamoyl-L-aspartate. Carbamoyl phosphate + L-Aspartate <=> Orthophosphate + N-Carbamoyl-L-aspartate (R01397, EC 2.1.3.2). Catalysed by aspartate carbamoyltransferase catalytic subunit: pyrB (HELO_1062).
* L-Aspartate => N-(L-Arginino)succinate. ATP + L-Citrulline + L-Aspartate <=> AMP + Diphosphate + N-(L-Arginino)succinate (R01954, EC 6.3.4.5). Catalysed by argininosuccinate synthase: argG (HELO_2743).
* N-(L-Arginino)succinate => Fumarate. N-(L-Arginino)succinate <=> Fumarate + L-Arginine (R01086, EC 4.3.2.1). Catalysed by argininosuccinate lyase: argH (HELO_4256).

## Compounds on the reference map, across all species
Ammonia; Pyruvate; L-Glutamate; 2-Oxoglutarate; Oxaloacetate; L-Alanine; Succinate; L-Aspartate; L-Glutamine; Fumarate; L-Asparagine; Citrate; Carbamoyl phosphate; Succinate semialdehyde; 4-Aminobutanoate; D-Glucosamine 6-phosphate; D-Aspartate; N-Carbamoyl-L-aspartate; 2-Oxoglutaramate; N-Acetyl-L-aspartate; 2-Oxosuccinamate; 5-Phosphoribosylamine; N-(L-Arginino)succinate; N6-(1,2-Dicarboxyethyl)-AMP; (S)-1-Pyrroline-5-carboxylate; N-Acetylaspartylglutamate; beta-Citryl-L-glutamate; N-Acetylaspartylglutamylglutamate

The pathway described above: Alanine, aspartate and glutamate metabolism - Halomonas elongata
KEGG pathway hel00250
Class: Metabolism > Amino acid metabolism

## Related pathways
* Glycolysis / Gluconeogenesis; Citrate cycle (TCA cycle); Arginine biosynthesis; Purine metabolism; Pyrimidine metabolism; Glycine, serine and threonine metabolism; Monobactam biosynthesis; Lysine biosynthesis; Arginine and proline metabolism; Histidine metabolism; beta-Alanine metabolism; Cyanoamino acid metabolism; D-Amino acid metabolism; Glutathione metabolism; Amino sugar and nucleotide sugar metabolism; Pyruvate metabolism; Glyoxylate and dicarboxylate metabolism; Butanoate metabolism; C5-Branched dibasic acid metabolism; Nicotinate and nicotinamide metabolism; Pantothenate and CoA biosynthesis; Porphyrin metabolism; Nitrogen metabolism
